L-tryptophan degradation via kynurenine pathway in Fictibacillus phosphorivorans

Class: Amino-acid degradation. Proteins placed by automatic annotation (unreviewed entries).

Sub-pathway: L-kynurenine from L-tryptophan
Step 1 of 2: tryptophan 2,3-dioxygenase (EC 1.13.11.11). Genes: kynA (ABE65_012505, A0A160IMP8), kynA (AWM68_07395, A0A165NIE0)
  L-tryptophan + O2 = N-formyl-L-kynurenine [RHEA:24536]
Step 2 of 2: arylformamidase (EC 3.5.1.9). Genes: kynB (ABE65_016425, A0A160IPF2), kynB (AWM68_18180, A0A163RWU1)
  N-formyl-L-kynurenine + H2O = L-kynurenine + formate + H(+) [RHEA:13009]
